Organism: Manihot esculenta
Source: CassavaCyc table of unknown date (computationally predicted pathway/genome database)

Steps:
1. H+ + L-serine => ethanolamine + CO2 (EC 4.1.1)
   enzyme: serine decarboxylase, encoded by Manes.02G177900, Manes.18G090400, Manes.18G090500
2. ethanolamine + ATP => H+ + O-phosphoethanolamine + ADP (EC 2.7.1.82)
   enzyme: ethanolamine kinase, encoded by Manes.02G183800, Manes.06G049400, Manes.11G008100
3. S-adenosyl-L-methionine + O-phosphoethanolamine => H+ + S-adenosyl-L-homocysteine + N-methylethanolamine phosphate (EC 2.1.1.103)
   enzyme: phosphoethanolamine N-methyltransferase, encoded by Manes.03G163500, Manes.06G007100, Manes.08G056400, Manes.10G026200, Manes.14G171000, Manes.15G041600, Manes.17G110500
4. S-adenosyl-L-methionine + N-methylethanolamine phosphate => H+ + N-dimethylethanolamine phosphate + S-adenosyl-L-homocysteine (EC 2.1.1.103)
   enzyme: N-methylphosphoethanolamine N-methyltransferase, encoded by Manes.06G007100, Manes.14G171000
5. S-adenosyl-L-methionine + N-dimethylethanolamine phosphate => H+ + phosphocholine + S-adenosyl-L-homocysteine (EC 2.1.1.103)
   enzyme: S-adenosyl-L-methionine:N-dimethylethanolamine-phosphate N-methyltransferase, encoded by Manes.03G163500, Manes.06G007100, Manes.08G056400, Manes.10G026200, Manes.14G171000, Manes.15G041600, Manes.17G110500
6. phosphocholine + H2O => choline + phosphate (EC 3.1.3.75; location: periplasm (sensu Gram-negative Bacteria))
   enzyme: phosphocholine phosphatase, encoded by Manes.03G047200, Manes.11G028100
7. H+ + phosphocholine + CTP => CDP-choline + diphosphate (EC 2.7.7.15)
   enzyme: CTP:phosphocholine cytidylyltransferase, encoded by Manes.03G074300
8. a 1,2-diacyl-sn-glycerol + CDP-choline => a phosphatidylcholine + CMP + H+ (EC 2.7.8.2)
   enzyme: diacylglycerol cholinephosphotransferase, encoded by Manes.06G076700, Manes.14G094200
9. a phosphatidylcholine + H2O => a phosphatidate + choline + H+ (EC 3.1.4.4)
   enzyme: phosphatidylcholine cholineesterase, encoded by Manes.01G069500, Manes.01G151100, Manes.02G110600, Manes.03G008700, Manes.03G199600, Manes.04G113900, Manes.05G041300, Manes.05G142100, Manes.08G114700, Manes.10G123500, Manes.11G027600, Manes.11G055100, Manes.15G009600, Manes.16G121600, Manes.18G009000, Manes.S069700
10. S-adenosyl-L-methionine + ethanolamine => H+ + N-monomethylethanolamine + S-adenosyl-L-homocysteine (EC 2.1.1)
   no enzyme is linked to this step in the database
11. S-adenosyl-L-methionine + N-monomethylethanolamine => H+ + N-dimethylethanolamine + S-adenosyl-L-homocysteine (EC 2.1.1)
   no enzyme is linked to this step in the database
12. S-adenosyl-L-methionine + N-dimethylethanolamine => H+ + choline + S-adenosyl-L-homocysteine (EC 2.1.1)
   no enzyme is linked to this step in the database

Genes (34): Manes.02G177900, Manes.18G090400, Manes.18G090500, Manes.02G183800, Manes.06G049400, Manes.11G008100, Manes.03G163500, Manes.06G007100, Manes.08G056400, Manes.10G026200, Manes.14G171000, Manes.15G041600, Manes.17G110500, Manes.03G047200, Manes.11G028100, Manes.03G074300, Manes.06G076700, Manes.14G094200, Manes.01G069500, Manes.01G151100, Manes.02G110600, Manes.03G008700, Manes.03G199600, Manes.04G113900, Manes.05G041300, Manes.05G142100, Manes.08G114700, Manes.10G123500, Manes.11G027600, Manes.11G055100, Manes.15G009600, Manes.16G121600, Manes.18G009000, Manes.S069700

Pathway name: superpathway of choline biosynthesis

Identifier: PWY-4762
Pathway class: Fatty Acid and Lipid Biosynthesis
Sub-pathways: choline biosynthesis III; choline biosynthesis II; choline biosynthesis I
Evidence in the reference record: curator inference

Summary (from the reference record of this pathway):
Summary from MetaCyc: Choline is a fundamental metabolite in plants because of its contribution to the synthesis of the membrane phospholipid phosphatidylcholine, which accounts for 40 to 60% of lipids in non-plastid plant membranes [PMID 12215503]. Choline is also a precursor for the formation of glycine betaine (glycine betaine biosynthesis III (plants)) in certain plants such as spinach, where this osmoprotectant is accumulated and confers also tolerance to salinity, drought, and other environmental stresses. In addition choline has been recognized as an essential nutrient for humans [PMID 11481443]. The choline biosynthetic pathway enables plants to decouple choline synthesis from lipid metabolism (Kennedy pathway - triacylglycerol biosynthesis) and provides them with the metabolic flexibility to adapt to environmental conditions where large and variable amounts of choline are beneficial for survival [PMID 11461929]. The first step in choline biosynthesis is the direct decarboxylation of serine to ethanolamine [PMID 11461929], which is catalyzed by a serine decarboxylase unique to plants [PMID 14634155]. Ethanolamine is widely recognized as the entrance compound to choline biosynthesis. The synthesis of choline from ethanolamine may take place at three parallel pathways, where three consecutive N-methylation steps are carried out either on free-bases, phospho-bases [PMID 10799484], phosphatidyl-bases [PMID 11481443] or a mixture of the latter. The biosynthesis of choline appears to be regulated by a feedback response of phosphocholine inhibiting its own synthesis by decreasing N-methyltransferase (PEAMT) activities involved in the pathway [PMID 10799484]. The activity of PEAMT was considerably increased when plants were exposed to salt stress [PMID 10799484] [PMID 12232019], which is consistent with the high demand for choline as osmoprotectant precursor in such plants. The release of choline from the different pathway levels is species-specific. Phosphocholine can either be directly dephosphorylated to release choline as observed in spinach [PMID 12232019] or incorporated into phosphatidylcholine with the subsequent release of choline, as in tobacco [PMID 10806254].
